Heme O biosynthesis in Paraburkholderia monticola

Class: Porphyrin-containing compound metabolism. Proteins placed by automatic annotation (unreviewed entries).

Sub-pathway: heme O from protoheme
Step 1 of 1: heme o synthase (EC 2.5.1.141). Genes: ctaB (CI15_07880, A0A149PYP4)
  heme b + (2E,6E)-farnesyl diphosphate + H2O = Fe(II)-heme o + diphosphate [RHEA:28070]
